A KEGG organism pathway
Organism: Hyphobacterium sp. CCMP332 (Prokaryotes > Bacteria > Alphaproteobacteria > Hyphobacterium)
The steps and any description are KEGG's general ones. This genome's genes are matched to them by orthology.

Reaction sequence 1
1) Chorismate => Anthranilate. Chorismate + Ammonia <=> Anthranilate + Pyruvate + H2O (R00985, EC 4.1.3.27). Catalysed by anthranilate synthase component I: trpE (HXX25_04575); anthranilate synthase component II: HXX25_04565. Alternatively: Chorismate + L-Glutamine <=> Anthranilate + Pyruvate + L-Glutamate (R00986, EC 4.1.3.27). Catalysed by anthranilate synthase component I: trpE; anthranilate synthase component II: HXX25_04565.
2) Anthranilate <=> N-(5-Phospho-D-ribosyl)anthranilate. N-(5-Phospho-D-ribosyl)anthranilate + Diphosphate <=> Anthranilate + 5-Phospho-alpha-D-ribose 1-diphosphate (R01073, EC 2.4.2.18). Catalysed by anthranilate phosphoribosyltransferase: trpD (HXX25_04560).
3) N-(5-Phospho-D-ribosyl)anthranilate <=> 1-(2-Carboxyphenylamino)-1-deoxy-D-ribulose 5-phosphate (R03509, EC 5.3.1.24). Catalysed by phosphoribosylanthranilate isomerase: HXX25_12605.
4) 1-(2-Carboxyphenylamino)-1-deoxy-D-ribulose 5-phosphate <=> Indoleglycerol phosphate. 1-(2-Carboxyphenylamino)-1-deoxy-D-ribulose 5-phosphate <=> Indoleglycerol phosphate + CO2 + H2O (R03508, EC 4.1.1.48). Catalysed by indole-3-glycerol phosphate synthase: trpC (HXX25_04555).
5) Indoleglycerol phosphate <=> L-Tryptophan. L-Serine + Indoleglycerol phosphate <=> L-Tryptophan + D-Glyceraldehyde 3-phosphate + H2O (R02722, EC 4.2.1.20). Catalysed by tryptophan synthase alpha chain: HXX25_12615; tryptophan synthase beta chain: trpB (HXX25_12610).

Reaction sequence 2 (genes listed for only part of it)
1) Phosphoenolpyruvate + D-Erythrose 4-phosphate => 2-Dehydro-3-deoxy-D-arabino-heptonate 7-phosphate. Phosphoenolpyruvate + D-Erythrose 4-phosphate + H2O <=> 2-Dehydro-3-deoxy-D-arabino-heptonate 7-phosphate + Orthophosphate (R01826, EC 2.5.1.54). Catalysed by 3-deoxy-7-phosphoheptulonate synthase: HXX25_07150.
2) 2-Dehydro-3-deoxy-D-arabino-heptonate 7-phosphate => 3-Dehydroquinate. 2-Dehydro-3-deoxy-D-arabino-heptonate 7-phosphate <=> 3-Dehydroquinate + Orthophosphate (R03083, EC 4.2.3.4). Catalysed by 3-dehydroquinate synthase: aroB (HXX25_01080).
3) 3-Dehydroquinate <=> 3-Dehydroshikimate. 3-Dehydroquinate <=> 3-Dehydroshikimate + H2O (R03084, EC 4.2.1.10). Catalysed by 3-dehydroquinate dehydratase II: aroQ (HXX25_04015).
4) 3-Dehydroshikimate <=> Shikimate. Reaction R02413. No gene is listed for this step.
5) Shikimate => Shikimate 3-phosphate. ATP + Shikimate <=> ADP + Shikimate 3-phosphate (R02412, EC 2.7.1.71). Catalysed by shikimate kinase: HXX25_01085.
6) Shikimate 3-phosphate <=> 5-O-(1-Carboxyvinyl)-3-phosphoshikimate. Phosphoenolpyruvate + Shikimate 3-phosphate <=> Orthophosphate + 5-O-(1-Carboxyvinyl)-3-phosphoshikimate (R03460, EC 2.5.1.19). Catalysed by 3-phosphoshikimate 1-carboxyvinyltransferase: aroA (HXX25_12585).
7) 5-O-(1-Carboxyvinyl)-3-phosphoshikimate => Chorismate. 5-O-(1-Carboxyvinyl)-3-phosphoshikimate <=> Chorismate + Orthophosphate (R01714, EC 4.2.3.5). Catalysed by chorismate synthase: aroC (HXX25_07615).

Further reactions
  Chorismate <=> Prephenate (R01715, EC 5.4.99.5). Catalysed by chorismate mutase / prephenate dehydratase: HXX25_04255.
  Prephenate => Phenylpyruvate. Prephenate <=> Phenylpyruvate + H2O + CO2 (R01373, EC 4.2.1.51). Catalysed by chorismate mutase / prephenate dehydratase: HXX25_04255.
  Phenylpyruvate <=> L-Phenylalanine. L-Phenylalanine + 2-Oxoglutarate <=> Phenylpyruvate + L-Glutamate (R00694, EC 2.6.1.1, 2.6.1.9). Catalysed by aspartate aminotransferase: HXX25_01905; histidinol-phosphate aminotransferase: HXX25_00760.
  3-(4-Hydroxyphenyl)pyruvate <=> L-Tyrosine. L-Tyrosine + 2-Oxoglutarate <=> 3-(4-Hydroxyphenyl)pyruvate + L-Glutamate (R00734, EC 2.6.1.1, 2.6.1.9). Catalysed by aspartate aminotransferase: HXX25_01905; histidinol-phosphate aminotransferase: HXX25_00760.
  L-Arogenate => L-Phenylalanine. L-Arogenate <=> L-Phenylalanine + H2O + CO2 (R00691, EC 4.2.1.51). Catalysed by chorismate mutase / prephenate dehydratase: HXX25_04255.
  Indoleglycerol phosphate <=> Indole. Indoleglycerol phosphate <=> Indole + D-Glyceraldehyde 3-phosphate (R02340, EC 4.2.1.20). Catalysed by tryptophan synthase alpha chain: HXX25_12615; tryptophan synthase beta chain: trpB.
  Indole => L-Tryptophan. L-Serine + Indole <=> L-Tryptophan + H2O (R00674, EC 4.2.1.20). Catalysed by tryptophan synthase alpha chain: HXX25_12615; tryptophan synthase beta chain: trpB.
  L-Phenylalanine => L-Tyrosine. Tetrahydrobiopterin + L-Phenylalanine + Oxygen <=> Dihydrobiopterin + L-Tyrosine + H2O (R01795, EC 1.14.16.1). Catalysed by phenylalanine-4-hydroxylase: HXX25_01795.

The pathway described above: Phenylalanine, tyrosine and tryptophan biosynthesis - Hyphobacterium sp. CCMP332
KEGG pathway hyt00400
Class: Metabolism > Amino acid metabolism

Modules complete in this genome
  Tryptophan biosynthesis, chorismate => tryptophan (M00023)
